Organism: Teichococcus deserti. Proteins placed by automatic annotation (unreviewed entries).

Member: phosphatidylglycerol--prolipoprotein diacylglyceryl transferase (EC 2.5.1.145). Genes: lgt (BKE38_23200, A0A1V2GXM0)
  L-cysteinyl-[prolipoprotein] + a 1,2-diacyl-sn-glycero-3-phospho-(1'-sn-glycerol) = an S-1,2-diacyl-sn-glyceryl-L-cysteinyl-[prolipoprotein] + sn-glycerol 1-phosphate + H(+) [RHEA:56712]

Pathway: lipoprotein biosynthesis (diacylglyceryl transfer) (protein modification) in Teichococcus deserti.
